# Cell cycle organisation > organellar DNA replication > DNA polymerase (POP)

Organism: Lotus japonicus
Source: MapMan bin assignment (PLAZA 5.0)

Genes assigned to this bin (3):
- Lj4g0014990
- Lj6g0019529
- LjContig00351g0021948

Identifier: 13.5.1
Parent bin: Cell cycle organisation > organellar DNA replication
